# ErbB signaling pathway - Apteryx mantelli mantelli (North Island brown kiwi)
KEGG pathway aam04012
Organism: Apteryx mantelli mantelli (North Island brown kiwi) (Eukaryotes > Animals > Birds > Palaeognathae)
Projected from a reference pathway through KEGG orthologs, so not all of it need apply to this organism.
Class: Environmental Information Processing > Signal transduction

Interactions and regulation (reference wiring, genes placed by orthology)
  Key: -> activation, -| inhibition, => induced expression, =| repressed expression, --- binding, -+- dissociation, ..> indirect effect, -/- lost interaction, ... state change.
  EGF -> EGFR
  EGFR -> PLCG1/PLCG2/106494802 [PLCG1]; CRK/CRKL; SHC2 group (SHC2, SHC3, SHC4, 106483710 [SHC1]) (phosphorylation)
  EGFR -> 106493368 [SRC]; GRB2
  PLCG1/PLCG2/106494802 [PLCG1] is linked to CAMK2D group (CAMK2D, CAMK2A, CAMK2B, CAMK2G) via D-myo-Inositol 1,4,5-trisphosphate
  PLCG1/PLCG2/106494802 [PLCG1] is linked to PRKCA/PRKCB via Diacylglycerol
  106493368 [SRC] -> 106482268 [PTK2] (phosphorylation)
  CRK/CRKL -> ABL1/ABL2
  SHC2 group -> GRB2
  GRB2 -> SOS2/SOS1
  SOS2/SOS1 -> HRAS/KRAS/NRAS
  HRAS/KRAS/NRAS -> BRAF/RAF1
  BRAF/RAF1 -> MAP2K1/MAP2K2 (phosphorylation)
  MAP2K1/MAP2K2 -> MAPK1 (phosphorylation)
  MAPK1 -> MYC (phosphorylation)
  GRB2 -> GAB1
  GAB1 -> PIK3CB group (PIK3CB, PIK3CD, PIK3CA, PIK3R1, PIK3R3, PIK3R2)
  PIK3CB group is linked to AKT3/AKT2/AKT1 via Phosphatidylinositol-3,4,5-trisphosphate
  AKT3/AKT2/AKT1 -> MTOR (phosphorylation)
  AKT3/AKT2/AKT1 -| GSK3B; CDKN1B; CDKN1A/106488969 [CDKN1A] (phosphorylation)
  MTOR -> RPS6KB1/106492594 [RPS6KB] (phosphorylation)
  EGFR -> PLCG1/PLCG2/106494802 [PLCG1]; CBL/CBLB; CRK/CRKL (phosphorylation)
  EGFR -> 106493368 [SRC]; GRB2
  EGFR ..> NCK2
  NCK2 -> PAK1 group (PAK1, PAK2, PAK3, PAK5, PAK6)
  PAK1 group ..> MAP2K4
  MAP2K4 -> MAPK9/MAPK10/MAPK8 (phosphorylation)
  MAPK9/MAPK10/MAPK8 -> JUN (phosphorylation)
  TGFA -> EGFR
  AREG -> EGFR
  106495339 [BTC]/106495340 [BTC] -> EGFR; ERBB4
  ERBB4 -> SHC2 group (phosphorylation)
  ERBB4 -> GRB2; PIK3CB group
  HBEGF -> EGFR; ERBB4
  EREG -> EGFR; ERBB4
  ERBB2 -> SHC2 group (phosphorylation)
  ERBB2 -> GRB2
  NRG1 -> ERBB4
  NRG2 -> ERBB4
  ERBB2 -> SHC2 group (phosphorylation)
  ERBB2 -> GRB2
  NRG3 -> ERBB4
  NRG4 -> ERBB4
  the complex of ERBB4 + ERBB2 -> SHC2 group (phosphorylation)
  the complex of ERBB4 + ERBB2 -> GRB2; PIK3CB group

Genes
  EGF (106491937): epidermal growth factor [K04357]
  TGFA (106490250): transforming growth factor alpha [K08774]
  AREG (106491797): amphiregulin [K09782]
  EGFR (106495273): epidermal growth factor receptor [K04361; EC 2.7.10.1]
  ERBB2 (106486153): erb-b2 receptor tyrosine kinase 2 [K05083; EC 2.7.10.1]
  106494802: 1-phosphatidylinositol 4,5-bisphosphate phosphodiesterase gamma-1-like [K01116; EC 3.1.4.11]
  PLCG1 (106488145): phospholipase C gamma 1 [K01116; EC 3.1.4.11]
  PLCG2 (106483269): phospholipase C gamma 2 [K05859; EC 3.1.4.11]
  CAMK2D (106491995): calcium/calmodulin dependent protein kinase II delta [K04515; EC 2.7.11.17]
  CAMK2A (106493448): calcium/calmodulin dependent protein kinase II alpha [K04515; EC 2.7.11.17]
  CAMK2B (106494574): calcium/calmodulin dependent protein kinase II beta [K04515; EC 2.7.11.17]
  CAMK2G (106498878): calcium/calmodulin dependent protein kinase II gamma [K04515; EC 2.7.11.17]
  PRKCA (106493092): protein kinase C alpha [K02677; EC 2.7.11.13]
  PRKCB (106486190): protein kinase C beta [K19662; EC 2.7.11.13]
  CBL (106495869): Cbl proto-oncogene [K04707; EC 2.3.2.27]
  CBLB (106490686): Cbl proto-oncogene B [K22517; EC 2.3.2.27]
  106493368: proto-oncogene tyrosine-protein kinase Src [K05704; EC 2.7.10.2]
  106482268: focal adhesion kinase 1 [K05725; EC 2.7.10.2]
  CRK (106487715): CRK proto-oncogene, adaptor protein [K04438]
  CRKL (106486247): CRK like proto-oncogene, adaptor protein [K04438]
  ABL1 (106486072): ABL proto-oncogene 1, non-receptor tyrosine kinase [K06619; EC 2.7.10.2]
  ABL2 (106484954): ABL proto-oncogene 2, non-receptor tyrosine kinase [K08887; EC 2.7.10.2]
  NCK2 (106494037): NCK adaptor protein 2 [K19862]
  PAK1 (106495371): p21 (RAC1) activated kinase 1 [K04409; EC 2.7.11.1]
  PAK2 (106492613): p21 (RAC1) activated kinase 2 [K04410; EC 2.7.11.1]
  PAK3 (106494786): p21 (RAC1) activated kinase 3 [K05733; EC 2.7.11.1]
  PAK5 (106490395): p21 (RAC1) activated kinase 5 [K05736; EC 2.7.11.1]
  PAK6 (106486712): p21 (RAC1) activated kinase 6 [K05735; EC 2.7.11.1]
  MAP2K4 (106496868): mitogen-activated protein kinase kinase 4 [K04430; EC 2.7.12.2]
  MAPK9 (106493457): mitogen-activated protein kinase 9 [K04440; EC 2.7.11.24]
  MAPK10 (106496655): mitogen-activated protein kinase 10 [K04440; EC 2.7.11.24]
  MAPK8 (106497812): mitogen-activated protein kinase 8 [K04440; EC 2.7.11.24]
  JUN (106494500): Jun proto-oncogene, AP-1 transcription factor subunit [K04448]
  106495339: probetacellulin-like [K09783]
  106495340: probetacellulin-like [K09783]
  HBEGF (106494293): heparin binding EGF like growth factor [K08523]
  EREG (106491798): epiregulin [K09784]
  NRG1 (106482511): neuregulin 1 [K05455]
  NRG2 (106494304): neuregulin 2 [K05456]
  ERBB4 (106492330): erb-b2 receptor tyrosine kinase 4 [K05085; EC 2.7.10.1]
  106483710: SHC-transforming protein 1-like [K06279]
  SHC2 (106486386): SHC adaptor protein 2 [K17447]
  SHC3 (106495478): SHC adaptor protein 3 [K17448]
  SHC4 (106496580): SHC adaptor protein 4 [K17449]
  GRB2 (106485676): growth factor receptor bound protein 2 [K04364]
  SOS2 (106495130): SOS Ras/Rho guanine nucleotide exchange factor 2 [K03099]
  SOS1 (106499697): SOS Ras/Rac guanine nucleotide exchange factor 1 [K03099]
  HRAS (106494862): HRas proto-oncogene, GTPase [K02833]
  KRAS (106488640): KRAS proto-oncogene, GTPase [K07827]
  NRAS (106485268): neuroblastoma RAS viral oncogene homolog [K07828]
  BRAF (106488842): B-Raf proto-oncogene, serine/threonine kinase [K04365; EC 2.7.11.1]
  RAF1 (106488826): Raf-1 proto-oncogene, serine/threonine kinase [K04366; EC 2.7.11.1]
  MAP2K1 (106487663): mitogen-activated protein kinase kinase 1 [K04368; EC 2.7.12.2]
  MAP2K2 (106492199): mitogen-activated protein kinase kinase 2 [K04369; EC 2.7.12.2]
  MAPK1 (106486864): mitogen-activated protein kinase 1 [K04371; EC 2.7.11.24]
  MYC (106496220): v-myc avian myelocytomatosis viral oncogene homolog [K04377]
  GAB1 (106492079): GRB2 associated binding protein 1 [K09593]
  NRG3 (106499852): neuregulin 3 [K05457]
  NRG4 (106496531): neuregulin 4 [K05458]
  PIK3CB (106496183): phosphatidylinositol-4,5-bisphosphate 3-kinase catalytic subunit beta [K00922; EC 2.7.1.153]
  PIK3CD (106499152): phosphatidylinositol-4,5-bisphosphate 3-kinase catalytic subunit delta [K00922; EC 2.7.1.153]
  PIK3CA (106482245): phosphatidylinositol-4,5-bisphosphate 3-kinase catalytic subunit alpha [K00922; EC 2.7.1.153]
  PIK3R1 (106499441): phosphoinositide-3-kinase regulatory subunit 1 [K02649]
  PIK3R3 (106485939): phosphoinositide-3-kinase regulatory subunit 3 [K02649]
  PIK3R2 (106495610): phosphoinositide-3-kinase regulatory subunit 2 [K02649]
  AKT3 (106485509): AKT serine/threonine kinase 3 [K04456; EC 2.7.11.1]
  AKT2 (106493726): AKT serine/threonine kinase 2 [K04456; EC 2.7.11.1]
  AKT1 (106482997): AKT serine/threonine kinase 1 [K04456; EC 2.7.11.1]
  MTOR (106482444): mechanistic target of rapamycin [K07203; EC 2.7.11.1]
  106492594: ribosomal protein S6 kinase beta-2-like [K04688; EC 2.7.11.1]
  RPS6KB1 (106500339): ribosomal protein S6 kinase B1 [K04688; EC 2.7.11.1]
  GSK3B (106497256): glycogen synthase kinase 3 beta [K03083; EC 2.7.11.26]
  CDKN1B (106488961): cyclin dependent kinase inhibitor 1B [K06624]
  CDKN1A (106484396): cyclin dependent kinase inhibitor 1A [K06625]
  106488969: cyclin-dependent kinase inhibitor 1-like [K06625]
